Organism: Tripterygium wilfordii
Source: MapMan bin assignment (PLAZA 5.0)

Genes assigned to this bin (4):
TWI31G0942, TWI32G0186, TWI34G0614, TWI63G0733

MapMan bin: Photosynthesis > photophosphorylation > photosystem II > PS-II complex > component PsbX
Identifier: 1.1.1.2.12
Parent bin: Photosynthesis > photophosphorylation > photosystem II > PS-II complex
